# RNA biosynthesis > organelle machinery > RNA polymerase activities > plastid-encoded RNA polymerase (PEP) complex > essential co-factor components > component PAP11/MURE

Organism: Solanum tuberosum
Source: MapMan bin assignment (PLAZA 5.0)

Genes assigned to this bin (1):
- LOC102596510 (UDP-N-acetylmuramoyl-L-alanyl-D-glutamate--2,6-diaminopimelate ligase)

Identifier: 15.6.1.2.2.11
Parent bin: RNA biosynthesis > organelle machinery > RNA polymerase activities > plastid-encoded RNA polymerase (PEP) complex > essential co-factor components
